Glycerol degradation via glycerol kinase pathway in Algoriphagus iocasae

Class: Polyol metabolism. Proteins placed by automatic annotation (unreviewed entries).

Sub-pathway: sn-glycerol 3-phosphate from glycerol
Step 1 of 1: glycerol kinase (EC 2.7.1.30). Genes: glpK (FHS59_001694, A0A841MPD9)
  glycerol + ATP = sn-glycerol 3-phosphate + ADP + H(+) [RHEA:21644]
